EMBL GEMs Lactobacillus capillatus DSM 19910: Nucleotide Salvage Pathway
Organism: Lactobacillus capillatus DSM 19910
66 reactions and 33 genes.
The model file names no subsystems; reactions are grouped by the subsystem or pathway that their identifiers have in BiGG, VMH, KEGG or MetaCyc, so a group may be only a fragment of its pathway.

1. Adenylate kinase (ADK1), EC 2.7.4.3
   AMP + ATP <-> 2 ADP  (cytosol)
   Genes: WP_057746500.1

2. Adentylate kinase (GTP) (ADK3), EC 2.7.4.4
   AMP + GTP <-> ADP + GDP  (cytosol)
   Genes: WP_057746170.1

3. Adenylate cyclase (ADNCYC), EC 4.6.1.1
   ATP -> CAMP + Diphosphate  (cytosol)

4. 3',5'-cyclic-nucleotide phosphodiesterase (PDE1), EC 3.1.4.53
   CAMP + H2O -> AMP + H+  (cytosol)
   Genes: WP_083478736.1

5. ATP amine hydrolysis (spontaneous) (ATPHs), EC 3.5.4.18
   ATP + H+ + H2O -> ITP + Ammonium  (cytosol)
   Genes: none (spontaneous)

6. Nucleoside-triphosphatase (ITP) (NTP10), EC 3.6.1.5
   H2O + ITP -> H+ + IDP + Phosphate  (cytosol)
   Genes: WP_057745671.1

7. Nucleoside triphosphate pyrophosphorylase (itp) (NTPP9), EC 3.6.1.8
   H2O + ITP -> H+ + IMP + Diphosphate  (cytosol)
   Genes: WP_057742460.1

8. 5'-nucleotidase (IMP) (NTD11), EC 3.1.3.5
   H2O + IMP -> Inosine + Phosphate  (cytosol)
   Genes: WP_057742758.1

9. Inosine hydrolase (INSH), EC 3.2.2.8
   H2O + Inosine -> Hypoxanthine + D-Ribose  (cytosol)
   Genes: WP_057744402.1 or WP_057745063.1

10. Hypoxanthine phosphoribosyltransferase (Hypoxanthine) (HXPRT), EC 2.4.2.8
   Hypoxanthine + 5-Phospho-alpha-D-ribose 1-diphosphate -> IMP + Diphosphate  (cytosol)
   Genes: WP_057743653.1

11. Purine-nucleoside phosphorylase (Deoxyinosine) (PUNP6), EC 2.4.2.4
   Deoxyinosine + Phosphate <-> 2-Deoxy-D-ribose 1-phosphate + Hypoxanthine  (cytosol)

12. Purine-nucleoside phosphorylase (Deoxyadenosine) (PUNP2), EC 2.4.2.1
   Deoxyadenosine + Phosphate <-> 2-Deoxy-D-ribose 1-phosphate + Adenine  (cytosol)

13. Adenine deaminase (ADD), EC 3.5.4.2
   Adenine + H+ + H2O -> Hypoxanthine + Ammonium  (cytosol)
   Genes: WP_057743011.1

14. Adenine phosphoribosyltransferase (ADPT), EC 2.4.2.8
   Adenine + 5-Phospho-alpha-D-ribose 1-diphosphate -> AMP + Diphosphate  (cytosol)
   Genes: WP_057742206.1 or WP_057745329.1

15. Cytosine deaminase (CSND), EC 3.5.4.1
   Cytosine + H+ + H2O -> Ammonium + Uracil  (cytosol)
   Genes: WP_057743686.1

16. Uracil phosphoribosyltransferase (UPPRT), EC 2.4.2.9
   5-Phospho-alpha-D-ribose 1-diphosphate + Uracil -> Diphosphate + UMP  (cytosol)
   Genes: WP_057744068.1 or WP_057746850.1

17. 5'-nucleotidase (UMP) (NTD2), EC 3.1.3.5
   H2O + UMP -> Phosphate + Uridine  (cytosol)
   Genes: WP_057742758.1

18. Uridine kinase  ATPUridine (URIK1), EC 2.7.1.48
   ATP + Uridine -> ADP + H+ + UMP  (cytosol)
   Genes: WP_057744803.1

19. UMP kinase (UMPK), EC 2.7.4.4
   ATP + UMP <-> ADP + UDP  (cytosol)
   Genes: WP_057744458.1 or WP_057744658.1

20. Uridine kinase (GTP:Uridine) (URIK2), EC 2.7.1.48
   GTP + Uridine -> GDP + H+ + UMP  (cytosol)
   Genes: WP_057744803.1

21. Cytidylate kinase (CMP) (CYTK1), EC 2.7.4.25
   ATP + CMP <-> ADP + CDP  (cytosol)
   Genes: WP_057744458.1

22. Ribonucleoside-diphosphate reductase (CDP) (RNDR3), EC 1.17.4.1
   CDP + Reduced thioredoxin -> DCDP + H2O + Oxidized thioredoxin  (cytosol)
   Genes: WP_057742452.1 or (WP_057742504.1 and WP_083478819.1)

23. Cytidylate kinase (dCMP) (CYTK2), EC 2.7.4.25
   ATP + DCMP <-> ADP + DCDP  (cytosol)
   Genes: WP_057744458.1

24. Deoxyadenylate kinase (DADK), EC 2.7.4.3
   ATP + DAMP <-> ADP + DADP  (cytosol)
   Genes: WP_057744435.1 or WP_057746500.1

25. Deoxyguanylate kinase (dGMP:ATP) (DGK1), EC 2.7.4.8
   ATP + DGMP <-> ADP + DGDP  (cytosol)
   Genes: WP_057745648.1 or WP_057746170.1

26. Nucleoside-diphosphate kinase (ATP:dGDP) (NDPK5), EC 2.7.4.6
   ATP + DGDP <-> ADP + DGTP  (cytosol)

27. GTP amine hydrolysis (spontaneous) (GTPHs)
   GTP + H+ + H2O -> Ammonium + XTP  (cytosol)
   Genes: none (spontaneous)

28. Nucleoside triphosphate pyrophosphorylase (xtp) (NTPP11), EC 3.6.1.66
   H2O + XTP -> H+ + Diphosphate + Xanthosine 5'-phosphate  (cytosol)
   Genes: WP_057742460.1

29. 5'-nucleotidase (XMP) (NTD10), EC 3.1.3.5
   H2O + Xanthosine 5'-phosphate -> Phosphate + Xanthosine  (cytosol)
   Genes: WP_057742758.1

30. Xanthosine hydrolase (XTSNH), EC 3.2.2.1
   H2O + Xanthosine -> D-Ribose + Xanthine  (cytosol)
   Genes: WP_057744402.1

31. Xanthine phosphoribosyltransferase (XPPT), EC 2.4.2.8
   5-Phospho-alpha-D-ribose 1-diphosphate + Xanthine -> Diphosphate + Xanthosine 5'-phosphate  (cytosol)
   Genes: WP_057746356.1

32. Guanine phosphoribosyltransferase (GUAPRT), EC 2.4.2.8
   Guanine + 5-Phospho-alpha-D-ribose 1-diphosphate -> GMP + Diphosphate  (cytosol)
   Genes: WP_057742206.1 or WP_057743653.1

33. Guanylate kinase (GMP:ATP) (GK1), EC 2.7.4.8
   ATP + GMP <-> ADP + GDP  (cytosol)
   Genes: WP_057745648.1 or WP_057746170.1

34. 5'-nucleotidase (GMP) (NTD9), EC 3.1.3.5
   GMP + H2O -> Guanosine + Phosphate  (cytosol)
   Genes: WP_057742758.1

35. Guanosine kinase (GSNK), EC 2.7.1.73
   ATP + Guanosine -> ADP + GMP + H+  (cytosol)

36. Nucleoside-diphosphate kinase (ATP:UDP) (NDPK2), EC 2.7.4.6
   ATP + UDP <-> ADP + UTP  (cytosol)

37. Ribonucleoside triphosphate reductase  UTP (RNTR4), EC 1.17.4.2
   Reduced thioredoxin + UTP -> DUTP + H2O + Oxidized thioredoxin  (cytosol)
   Genes: WP_057742100.1 or WP_057742300.1

38. DUTP diphosphatase (DUTPDP), EC 3.6.1.23
   DUTP + H2O -> DUMP + H+ + Diphosphate  (cytosol)
   Genes: WP_057742601.1

39. 5'-nucleotidase (dUMP) (NTD1), EC 3.1.3.89
   DUMP + H2O -> Deoxyuridine + Phosphate  (cytosol)
   Genes: WP_057742758.1

40. Deoxyuridine kinase (ATP:Deoxyuridine) (DURIK1), EC 2.7.1.21
   ATP + Deoxyuridine -> ADP + DUMP + H+  (cytosol)
   Genes: WP_057746777.1

41. Thymidylate synthase (TMDS), EC 2.1.1.45
   DUMP + 5,10-Methylenetetrahydrofolate -> 7,8-Dihydrofolate + DTMP  (cytosol)
   Genes: WP_057744430.1

42. DTMP kinase (DTMPK), EC 2.7.4.9
   ATP + DTMP <-> ADP + DTDP  (cytosol)
   Genes: WP_057742520.1

43. Nucleoside-diphosphate kinase (ATP:dTDP) (NDPK4), EC 2.7.4.6
   ATP + DTDP <-> ADP + DTTP  (cytosol)

44. 5'-nucleotidase (dTMP) (NTD5), EC 3.1.3.89
   DTMP + H2O -> Phosphate + Thymidine  (cytosol)
   Genes: WP_057742758.1

45. Thymidine kinase (ATP:thymidine) (TMDK1), EC 2.7.1.21
   ATP + Thymidine -> ADP + DTMP + H+  (cytosol)
   Genes: WP_057746777.1

46. Uridylate kinase (dUMP) (URIDK2r), EC 2.7.4.9
   ATP + DUMP <-> ADP + DUDP  (cytosol)
   Genes: WP_057742520.1 or WP_057744458.1 or WP_057744658.1

47. Nicotinate-nucleotide adenylyltransferase (NNATr), EC 2.7.7.18
   ATP + H+ + Nicotinate D-ribonucleotide <-> Deamino-NAD+ + Diphosphate  (cytosol)
   Genes: WP_057742155.1

48. 5'-nucleotidase (UMP) (NTD2pp), EC 3.1.3.5
   H2O + UMP -> Phosphate + Uridine  (periplasm)
   Genes: WP_057742758.1

49. 5'-nucleotidase (dCMP) (NTD3), EC 3.1.3.89
   DCMP + H2O -> Deoxycytidine + Phosphate  (cytosol)
   Genes: WP_057742758.1

50. 5'-nucleotidase (CMP) (NTD4), EC 3.1.3.91
   CMP + H2O -> Cytidine + Phosphate  (cytosol)
   Genes: WP_057742758.1

51. ATP:cytidine 5'-phosphotransferase (CYTDK1), EC 2.7.1.48
   ATP + Cytidine -> ADP + CMP + H+  (cytosol)
   Genes: WP_057744803.1

52. Cytidine kinase (GTP) (CYTDK2), EC 2.7.1.48
   Cytidine + GTP -> CMP + GDP + H+  (cytosol)
   Genes: WP_057744803.1

53. 5'-nucleotidase (dAMP) (NTD6), EC 3.1.3.89
   DAMP + H2O -> Deoxyadenosine + Phosphate  (cytosol)
   Genes: WP_057742758.1

54. Deoxyadenosine deaminase (DADA), EC 3.5.4.4
   Deoxyadenosine + H+ + H2O -> Deoxyinosine + Ammonium  (cytosol)
   Genes: WP_057745638.1

55. 5'-nucleotidase (AMP) (NTD7), EC 3.1.3.5
   AMP + H2O -> Adenosine + Phosphate  (cytosol)
   Genes: WP_057742758.1

56. Adenosine deaminase (ADA), EC 3.5.4.4
   Adenosine + H+ + H2O -> Inosine + Ammonium  (cytosol)
   Genes: WP_057745638.1

57. Adenosine kinase (ADNK1), EC 2.7.1.74
   Adenosine + ATP -> ADP + AMP + H+  (cytosol)
   Genes: WP_057743106.1

58. 5'-nucleotidase (dGMP) (NTD8), EC 3.1.3.89
   DGMP + H2O -> Deoxyguanosine + Phosphate  (cytosol)
   Genes: WP_057742758.1

59. Nucleoside-triphosphatase (GTP) (NTP3), EC 3.6.5.6
   GTP + H2O -> GDP + H+ + Phosphate  (cytosol)
   Genes: WP_057745671.1

60. Nucleoside-triphosphatase (CTP) (NTP5), EC 3.6.1.5
   CTP + H2O -> CDP + H+ + Phosphate  (cytosol)
   Genes: WP_057745671.1

61. Ribonucleoside-diphosphate reductase (ADP) (RNDR1), EC 1.17.4.1
   ADP + Reduced thioredoxin -> DADP + H2O + Oxidized thioredoxin  (cytosol)
   Genes: WP_057742452.1

62. Ribonucleoside-diphosphate reductase (GDP) (RNDR2), EC 1.17.4.1
   GDP + Reduced thioredoxin -> DGDP + H2O + Oxidized thioredoxin  (cytosol)
   Genes: WP_057742452.1 or (WP_057742504.1 and WP_083478819.1)

63. Ribonucleoside-diphosphate reductase (UDP) (RNDR4), EC 1.17.4.1
   Reduced thioredoxin + UDP -> DUDP + H2O + Oxidized thioredoxin  (cytosol)
   Genes: WP_057742452.1

64. Ribonucleoside triphosphate reductase  ATP (RNTR1), EC 1.17.4.2
   ATP + Reduced thioredoxin -> DATP + H2O + Oxidized thioredoxin  (cytosol)
   Genes: WP_057742100.1 or WP_057742300.1

65. Ribonucleoside triphosphate reductase  GTP (RNTR2), EC 1.17.4.2
   GTP + Reduced thioredoxin -> DGTP + H2O + Oxidized thioredoxin  (cytosol)
   Genes: WP_057742100.1 or WP_057742300.1

66. Ribonucleoside triphosphate reductase  CTP (RNTR3), EC 1.17.4.2
   CTP + Reduced thioredoxin -> DCTP + H2O + Oxidized thioredoxin  (cytosol)
   Genes: WP_057742100.1 or WP_057742300.1